Path2Models BMID000000142770: Aminoacyl-tRNA biosynthesis
Organism: Francisella cf. novicida (strain Fx1)
23 reactions and 26 genes.
The model assigns no subsystems; reactions are grouped by the KEGG pathway of their KEGG reaction, so a group may be only a fragment of its pathway. Arrows are two-way because the pipeline did not curate directions.

1. 10-Formyltetrahydrofolate:L-methionyl-tRNA N-formyltransferase (MNXR55425_i), EC 2.1.2.9
   (6S)-5,6,7,8-tetrahydrofolate + N-formylmethionyl-tRNA(fMet) <=> 10-formyltetrahydrofolate(2-) + Met-tRNA(Met)  (intracellular)
   Genes: FNFX1_0812
   KEGG R03940

2. L-Methionine:tRNAMet ligase (AMP-forming) (MNXR48613_i), EC 6.1.1.10
   H(+) + diphosphate(3-) + AMP + Met-tRNA(Met) <=> ATP + L-methionine zwitterion + tRNA(Met)  (intracellular)
   Genes: FNFX1_0456
   KEGG R03659

3. L-Cysteine:tRNA(Cys) ligase (AMP-forming) (MNXR55176_i), EC 6.1.1.16
   H(+) + ATP + L-cysteine zwitterion + tRNA(Cys) <=> diphosphate(3-) + AMP + L-cysteinyl-tRNA(Cys)  (intracellular)
   Genes: FNFX1_0315
   KEGG R03650

4. L-glutamate:tRNA(Glu) ligase (AMP-forming) (MNXR48752_i), EC 6.1.1.17, 6.1.1.24
   ATP + L-glutamate + tRNA(Glu) <=> diphosphate(3-) + AMP + L-glutamyl-tRNA(Glu)  (intracellular)
   Genes: FNFX1_0221
   KEGG R05578

5. Glu-tRNA(Gln):L-glutamine amido-ligase(ADP-forming) (MNXR59559_i), EC 6.3.5.7
   H2O + ATP + L-glutamine zwitterion + L-glutamyl-tRNA(Glu) <=> 2 H(+) + ADP + L-glutamate + Gln-tRNA(Gln) + phosphate  (intracellular)
   Genes: FNFX1_1730 or FNFX1_1731 or FNFX1_1732
   KEGG R03905

6. L-Glutamine:tRNA(Gln) ligase (AMP-forming) (MNXR35885_i), EC 6.1.1.18
   H(+) + diphosphate(3-) + AMP + Gln-tRNA(Gln) <=> ATP + L-glutamine zwitterion + tRNA(Gln)  (intracellular)
   Genes: FNFX1_0529
   KEGG R03652

7. Asp-tRNA(Asn):L-glutamine amido-ligase (ADP-forming) (MNXR36000_i), EC 6.3.5.6
   H2O + ATP + L-glutamine zwitterion + L-aspartyl-tRNA(Asn) <=> 2 H(+) + ADP + L-glutamate + Asn-tRNA(Asn) + phosphate  (intracellular)
   Genes: FNFX1_1730 or FNFX1_1731 or FNFX1_1732
   KEGG R04212

8. L-Isoleucine:tRNA(Ile) ligase (AMP-forming) (MNXR48610_i), EC 6.1.1.5
   H(+) + diphosphate(3-) + AMP + L-isoleucyl-tRNA(Ile) <=> L-isoleucine zwitterion + ATP + tRNA(Ile)  (intracellular)
   Genes: FNFX1_0434
   KEGG R03656

9. L-Histidine:tRNA(His) ligase (AMP-forming) (MNXR48609_i), EC 6.1.1.21
   H(+) + diphosphate(3-) + AMP + L-histidyl-tRNA(His) <=> L-histidine zwitterion + ATP + tRNA(His)  (intracellular)
   Genes: FNFX1_1700
   KEGG R03655

10. L-Phenylalanine:tRNA(Ala) ligase (AMP-forming) (MNXR48614_i), EC 6.1.1.20
   H(+) + diphosphate(3-) + AMP + L-phenylalanyl-tRNA(Phe) <=> ATP + tRNA(Phe) + L-phenylalanine  (intracellular)
   Genes: FNFX1_0900 or FNFX1_0901
   KEGG R03660

11. L-Arginine:tRNA(Arg) ligase (AMP-forming) (MNXR48603_i), EC 6.1.1.19
   2 H(+) + diphosphate(3-) + AMP + Arg-tRNA(Arg) <=> ATP + L-argininium(1+) + tRNA(Arg)  (intracellular)
   Genes: FNFX1_0547
   KEGG R03646

12. glycine:tRNA(Gly) ligase (AMP-forming) (MNXR48608_i), EC 6.1.1.14
   H(+) + diphosphate(3-) + AMP + glycyl-tRNA(Gly) <=> glycine + ATP + tRNA(Gly)  (intracellular)
   Genes: FNFX1_0507 or FNFX1_0738
   KEGG R03654

13. L-Aspartate:tRNA(Asp) ligase (AMP-forming) (MNXR55086_i), EC 6.1.1.12, 6.1.1.23
   ATP + L-aspartate(1-) + tRNA(Asp) <=> diphosphate(3-) + AMP + L-aspartyl-tRNA(Asn)  (intracellular)
   Genes: FNFX1_0122
   KEGG R05577

14. L-Serine:tRNA(Ser) ligase (AMP-forming) (MNXR48615_i), EC 6.1.1.11
   H(+) + diphosphate(3-) + AMP + L-seryl-tRNA(Ser) <=> ATP + L-serine + tRNA(Ser)  (intracellular)
   Genes: FNFX1_0655
   KEGG R03662

15. L-serine:tRNASec ligase (AMP-forming) (MNXR60695_i), EC 6.1.1.11
   H(+) + ATP + L-serine + tRNA(Sec) <=> diphosphate(3-) + AMP + L-seryl-tRNA(Sec)  (intracellular)
   Genes: FNFX1_0655
   KEGG R08218

16. L-Valine:tRNAVal ligase (AMP-forming) (MNXR50045_i), EC 6.1.1.9
   H(+) + diphosphate(3-) + AMP + L-valyl-tRNA(Val) <=> L-valine zwitterion + ATP + tRNA(Val)  (intracellular)
   Genes: FNFX1_0214
   KEGG R03665

17. L-Alanine:tRNA(Ala) ligase (AMP-forming) (MNXR39686_i), EC 6.1.1.7
   H(+) + diphosphate(3-) + AMP + Ala-tRNA(Ala) <=> ATP + L-alanine zwitterion + tRNA(Ala)  (intracellular)
   Genes: FNFX1_0782
   KEGG R03038

18. L-Lysine:tRNALys ligase (AMP-forming) (MNXR55679_i), EC 6.1.1.6
   H(+) + ATP + L-lysinium(1+) + MNXM95609 <=> diphosphate(3-) + AMP + L-lysyl-tRNA(Lys)  (intracellular)
   Genes: FNFX1_0164 or FNFX1_0557
   KEGG R03658

19. L-Leucine:tRNA(Leu) ligase (AMP-forming) (MNXR48611_i), EC 6.1.1.4
   H(+) + diphosphate(3-) + AMP + Leu-tRNA(Leu) <=> L-leucine zwitterion + ATP + tRNA(Leu)  (intracellular)
   Genes: FNFX1_0882
   KEGG R03657

20. L-Threonine:tRNA(Thr) ligase (AMP-forming) (MNXR48616_i), EC 6.1.1.3
   H(+) + diphosphate(3-) + AMP + L-threonyl-tRNA(Thr) <=> L-threonine zwitterion + ATP + tRNA(Thr)  (intracellular)
   Genes: FNFX1_1240
   KEGG R03663

21. L-Tryptophan -tRNA(Trp) ligase (AMP-forming) (MNXR48617_i), EC 6.1.1.2
   H(+) + diphosphate(3-) + AMP + L-tryptophyl-tRNA(Trp) <=> ATP + tRNA(Trp) + L-tryptophan zwitterion  (intracellular)
   Genes: FNFX1_1528
   KEGG R03664

22. L-Tyrosine:tRNA(Tyr) ligase (AMP-forming) (MNXR39679_i), EC 6.1.1.1
   H(+) + diphosphate(3-) + AMP + L-tyrosyl-tRNA(Tyr) <=> ATP + L-tyrosine zwitterion + tRNA(Tyr)  (intracellular)
   Genes: FNFX1_1029
   KEGG R02918

23. L-proline:tRNA(Pro) ligase (AMP-forming) (MNXR39691_i), EC 6.1.1.15
   H(+) + diphosphate(3-) + AMP + L-prolyl-tRNA(Pro) <=> L-proline + ATP + tRNA(Pro)  (intracellular)
   Genes: FNFX1_1412
   KEGG R03661

Genes: FNFX1_0812, FNFX1_0221, FNFX1_0434, FNFX1_1700, FNFX1_0900, FNFX1_0901, FNFX1_0547, FNFX1_0529, FNFX1_0315, FNFX1_0507, FNFX1_0738, FNFX1_0122, FNFX1_0655, FNFX1_0456, FNFX1_0214, FNFX1_0782, FNFX1_0164, FNFX1_0557, FNFX1_0882, FNFX1_1240, FNFX1_1528, FNFX1_1029, FNFX1_1412, FNFX1_1730, FNFX1_1731, FNFX1_1732